Organism: Solanum tuberosum
Source: MapMan bin assignment (PLAZA 5.0)

Genes assigned to this bin (7):
LOC102592089, LOC102585666, LOC102598658, LOC102588649, LOC102580383, LOC102594080, LOC102590935

MapMan bin: Protein modification > cysteine disulfide formation > endoplasmic reticulum > protein disulfide isomerase (PDI-L)
Identifier: 18.12.1.4
Parent bin: Protein modification > cysteine disulfide formation > endoplasmic reticulum
